Pathway: Histidine metabolism - Desulfosarcina alkanivorans
KEGG pathway dalk00340
Organism: Desulfosarcina alkanivorans (Prokaryotes > Bacteria > Thermodesulfobacteriota > Desulfosarcina)
Derived from the reference map by orthology, which does not show that the pathway is active here.
Only part of this genome's gene assignments is listed here.
Class: Metabolism > Amino acid metabolism

Histidine biosynthesis, PRPP => histidine (module M00026, complete in this genome)
(1) 5-Phospho-alpha-D-ribose 1-diphosphate <=> 1-(5-Phospho-D-ribosyl)-ATP. 1-(5-Phospho-D-ribosyl)-ATP + Diphosphate <=> ATP + 5-Phospho-alpha-D-ribose 1-diphosphate (R01071, EC 2.4.2.17). Catalysed by ATP phosphoribosyltransferase: hisG_1 (DSCA_41490), hisG_2 (DSCA_51570).
(2) 1-(5-Phospho-D-ribosyl)-ATP => Phosphoribosyl-AMP. 1-(5-Phospho-D-ribosyl)-ATP + H2O <=> Phosphoribosyl-AMP + Diphosphate (R04035, EC 3.6.1.31). Catalysed by phosphoribosyl-ATP pyrophosphohydrolase: hisE (DSCA_51560).
(3) Phosphoribosyl-AMP => 5-(5-Phospho-D-ribosylaminoformimino)-1-(5-phosphoribosyl)-imidazole-4-carboxamide. Phosphoribosyl-AMP + H2O <=> 5-(5-Phospho-D-ribosylaminoformimino)-1-(5-phosphoribosyl)-imidazole-4-carboxamide (R04037, EC 3.5.4.19). Catalysed by phosphoribosyl-AMP cyclohydrolase: hisI (DSCA_41480).
(4) 5-(5-Phospho-D-ribosylaminoformimino)-1-(5-phosphoribosyl)-imidazole-4-carboxamide <=> N-(5'-Phospho-D-1'-ribulosylformimino)-5-amino-1-(5''-phospho-D-ribosyl)-4-imidazolecarboxamide (R04640, EC 5.3.1.16). Catalysed by phosphoribosylformimino-5-aminoimidazole carboxamide ribotide isomerase: DSCA_01010.
(5) N-(5'-Phospho-D-1'-ribulosylformimino)-5-amino-1-(5''-phospho-D-ribosyl)-4-imidazolecarboxamide => D-erythro-1-(Imidazol-4-yl)glycerol 3-phosphate. N-(5'-Phospho-D-1'-ribulosylformimino)-5-amino-1-(5''-phospho-D-ribosyl)-4-imidazolecarboxamide + L-Glutamine <=> D-erythro-1-(Imidazol-4-yl)glycerol 3-phosphate + 1-(5'-Phosphoribosyl)-5-amino-4-imidazolecarboxamide + L-Glutamate (R04558, EC 4.3.2.10). Catalysed by imidazole glycerol-phosphate synthase: DSCA_04360.
(6) D-erythro-1-(Imidazol-4-yl)glycerol 3-phosphate => 3-(Imidazol-4-yl)-2-oxopropyl phosphate. D-erythro-1-(Imidazol-4-yl)glycerol 3-phosphate <=> 3-(Imidazol-4-yl)-2-oxopropyl phosphate + H2O (R03457, EC 4.2.1.19). Catalysed by imidazoleglycerol-phosphate dehydratase: hisB (DSCA_13950).
(7) 3-(Imidazol-4-yl)-2-oxopropyl phosphate <=> L-Histidinol phosphate. L-Histidinol phosphate + 2-Oxoglutarate <=> 3-(Imidazol-4-yl)-2-oxopropyl phosphate + L-Glutamate (R03243, EC 2.6.1.9). Catalysed by histidinol-phosphate aminotransferase: hisC2 (DSCA_04890).
(8) L-Histidinol phosphate => L-Histidinol. L-Histidinol phosphate + H2O <=> L-Histidinol + Orthophosphate (R03013, EC 3.1.3.15). Catalysed by histidinol-phosphatase (PHP family): hisK_1 (DSCA_15050), hisK_2 (DSCA_27850).
(9) L-Histidinol => L-Histidinal. L-Histidinol + NAD+ <=> L-Histidinal + NADH + H+ (R03012, EC 1.1.1.23). Catalysed by histidinol dehydrogenase: hisD_2 (DSCA_58080).
(10) L-Histidinal => L-Histidine. L-Histidinal + H2O + NAD+ <=> L-Histidine + NADH + H+ (R01163, EC 1.1.1.23). Catalysed by histidinol dehydrogenase: hisD_2.

Histidine degradation, histidine => N-formiminoglutamate => glutamate (module M00045, complete in this genome)
(1) L-Histidine => Urocanate. L-Histidine <=> Urocanate + Ammonia (R01168, EC 4.3.1.3). Catalysed by histidine ammonia-lyase: hutH (DSCA_48160).
(2) Urocanate => 4-Imidazolone-5-propanoate. 4-Imidazolone-5-propanoate <=> Urocanate + H2O (R02914, EC 4.2.1.49). Catalysed by urocanate hydratase: hutU (DSCA_48150).
(3) 4-Imidazolone-5-propanoate => N-Formimino-L-glutamate. 4-Imidazolone-5-propanoate + H2O <=> N-Formimino-L-glutamate (R02288, EC 3.5.2.7). Catalysed by imidazolonepropionase: hutI (DSCA_04320).
(4) N-Formimino-L-glutamate => N-Formyl-L-glutamate. Reaction R02286.
(5) N-Formyl-L-glutamate => L-Glutamate. Reaction R00525.
  Alternative to steps 4-5: N-Formimino-L-glutamate <=> L-Glutamate. 5-Formiminotetrahydrofolate + L-Glutamate <=> Tetrahydrofolate + N-Formimino-L-glutamate (R02287, EC 2.1.2.5). Catalysed by glutamate formiminotransferase / formiminotetrahydrofolate cyclodeaminase: DSCA_14380.

Further reactions
  N-Methylhistamine => Methylimidazole acetaldehyde. N-Methylhistamine + H2O + Oxygen <=> Methylimidazole acetaldehyde + Ammonia + Hydrogen peroxide (R04674, EC 1.4.3.4). Catalysed by monoamine oxidase: DSCA_22140.

Modules complete in this genome
  Histidine biosynthesis, PRPP => histidine (M00026)
  Histidine degradation, histidine => N-formiminoglutamate => glutamate (M00045)
